MapMan bin: RNA biosynthesis > organelle machinery > RNA polymerase activities > plastid-encoded RNA polymerase (PEP) complex
Species: Oryza sativa Kitaake
Database: MapMan bin assignment (PLAZA 5.0)
Identifier: 15.6.1.2
Parent bin: RNA biosynthesis > organelle machinery > RNA polymerase activities
Child terms with annotated genes: RNA biosynthesis > organelle machinery > RNA polymerase activities > plastid-encoded RNA polymerase (PEP) complex > core components (8); RNA biosynthesis > organelle machinery > RNA polymerase activities > plastid-encoded RNA polymerase (PEP) complex > essential co-factor components (12); RNA biosynthesis > organelle machinery > RNA polymerase activities > plastid-encoded RNA polymerase (PEP) complex > regulatory co-factor components (11)

RNA biosynthesis > organelle machinery > RNA polymerase activities > plastid-encoded RNA polymerase (PEP) complex > core components (8):
- OsKitaake10g067800
- OsKitaake10g067600
- OsKitaake02g155750
- OsKitaake01g355500
- OsKitaake01g354381
- OsKitaake02g155775
- OsKitaake09g021000
- OsKitaake01g354220

RNA biosynthesis > organelle machinery > RNA polymerase activities > plastid-encoded RNA polymerase (PEP) complex > essential co-factor components (12):
- OsKitaake01g340100
- OsKitaake01g401600
- OsKitaake03g250000
- OsKitaake03g396300
- OsKitaake11g004200
- OsKitaake06g029900
- OsKitaake12g008100
- OsKitaake01g437600
- OsKitaake10g123100
- OsKitaake10g182400
- OsKitaake08g137100
- OsKitaake05g281200

RNA biosynthesis > organelle machinery > RNA polymerase activities > plastid-encoded RNA polymerase (PEP) complex > regulatory co-factor components (11):
- OsKitaake03g397500
- OsKitaake09g083300
- OsKitaake01g472100
- OsKitaake01g295600
- OsKitaake04g248500
- OsKitaake04g195600
- OsKitaake05g099100
- OsKitaake12g012900
- OsKitaake02g359500
- OsKitaake11g115600
- OsKitaake02g370300
